# Redox homeostasis > glutathione-based redox regulation > glutathione S-transferase activities > class lambda glutathione S-transferase

Organism: Brachypodium distachyon
Source: MapMan bin assignment (PLAZA 5.0)

Genes assigned to this bin (3):
- Bradi1g66036
- LOC100842990 (protein IN2-1 homolog B)
- LOC100846270 (protein IN2-1 homolog A)

Identifier: 10.3.3.5
Parent bin: Redox homeostasis > glutathione-based redox regulation > glutathione S-transferase activities
